L-methionine salvage cycle II (plants)

Organism: Cucumis sativus
Source: CucumberCyc enzyme list, placed on PMN pathways by enzyme name (computationally predicted pathway/genome database)

Identifier: PWY-7270
Synonyms: 5'-methylthioadenosine cycle; superpathway of L-methionine recycling (plants); MTA cycle; Yang cycle
Pathway class: L-methionine Salvage
Sub-pathways: S-methyl-5-thio-α-D-ribose 1-phosphate degradation I; S-methyl-5'-thioadenosine degradation I; S-adenosyl-L-methionine biosynthesis
Linked pathways: S-adenosyl-L-methionine -> spermidine biosynthesis I -> spermine biosynthesis; 1-aminocyclopropane-1-carboxylate -> ethylene biosynthesis I (plants)
Evidence in the reference record: experimental
References: PMID 19946895, 20345605

Summary (from the reference record of this pathway):
The biosynthesis of several important metabolites involves the consumption of L-methionine through the utilization of S-adenosyl-L-methionine (SAM), in a reaction that releases S-methyl-5'-thioadenosine (MTA). These metabilites include polyamines (see spermine biosynthesis, spermidine biosynthesis I and aminopropylcadaverine biosynthesis), ethene (see ethylene biosynthesis I (plants)), and bacterial auto-inducers (see autoinducer AI-1 biosynthesis). S-methyl-5'-thioadenosine is a strong inhibitor of polyamine biosynthesis and transmethylation reactions, and its concentration is tightly regulated through the methionine salvage cycle, where MTA is recycled through a series of reactions back to L-methionine. The methionine salvage pathway, also called the Yang cycle, is present with some variations in all types of organisms [PMID 19946895] (Escherichia coli is a notorious exception). It has been partially characterized from a number of organisms, including bacteria [PMID 8227039, 7852397, 8694776, 9880484, 11371200], plants, yeast [PMID 3906034], protozoal parasites [PMID 8585735, 11443076] and rat [PMID 7007366, 7068632, 7852397]. The pathway was best studied in the Gram-negative bacterium Klebsiella pneumoniae. While most of the pathway is conserved among all organisms, several variants exist that differ in the initial steps of the pathway, between S-methyl-5'-thioadenosine (MTA) and 5-methylthioribulose 1-phosphate (MTRP). These variants, describing bacteria and plants, higher eukaryotes, and protozoa, are described by several pathways under S-methyl-5'-thioadenosine Degradation. This metabolic differences in the early steps of the methionine salvage pathway are being exploited for developing new drugs targeted against pathogenic microorganisms [PMID 2854458, 2153115, 1929327]. Several variants of the methionine salvage cycle are available in MetaCyc. The pathway shown here operates in plants and includes a reaction leading to ethene biosynthesis. About This Pathway The pathway shown here depicts the formation of MTA by the production of ethene, although MTA is also formed during the biosynthesis of other compounds, such polyamines (as described in L-methionine salvage cycle I (bacteria and plants)) and phytosiderophores (as described in 2'-deoxymugineic acid phytosiderophore biosynthesis). The pathway was discovered in plants by Baur and Yang while studying ethylene biosynthesis in apple fruit tissue. They noticed that although initial methionine quantities were only sufficient for the production of ethylene for a few hours, ethylene was being produced for months. Since no volatile sulfur was detected, they had concluded that the methionine pool had to be replenished during ethylene production. Indeed, the pathway plays an important role in plants by preventing the depletion of methionine pools during times of ethylene production. When 1-aminocyclopropane-1-carboxylate is siphoned off to produce ethylene, the methylthio group of S-methyl-5'-thioadenosine (MTA) is recycled to methionine via this pathway. Unlike in higher eukaryotes, where the recycling of MTA to methionine starts with phosphorolytic cleavage by EC 2.4.2.28, S-methyl-5′-thioadenosine phosphorylase to yield S-methyl-5-thio-α-D-ribose 1-phosphate, in most bacteria and plants this conversion is achieved by the action of two enzymes - EC 3.2.2.16, methylthioadenosine nucleosidase and EC 2.7.1.100, S-methyl-5-thioribose kinase, via the intermediate S-methyl-5-thio-D-ribose [PMID 8694776, 10574451] (see S-methyl-5'-thioadenosine degradation I). Once S-methyl-5-thio-α-D-ribose 1-phosphate is formed, it is recycled back to L-methionine in 6 steps, comprising an isomerase, a dehydratase, an enolase, a phosphatase, an oxygenase, and a transaminase. The last enzyme, a glutamine-dependent transaminase, produces the byproduct 2-oxoglutaramate, which is believed to be toxic. Thus an additional enzyme, an ω-amidase that converts the latter to 2-oxoglutarate, is also considered a part of the pathway [PMID 24837359]. A note about EC 1.13.11.54, acireductone dioxygenase [iron(II)-requiring] The reaction catalyzed by EC 1.13.11.54, acireductone dioxygenase [iron(II)-requiring], can occur non-enzymatically in the presence of air. It is yet unknown whether the non-enzymatic reaction occurs in vivo [PMID 7852397]. If the enzyme that usually catalyzes this reaction binds a Ni2+ instead of Fe2+, it catalyzes a different reaction (EC 1.13.11.53, acireductone dioxygenase (Ni2+-requiring)), forming a shunt of the methionine salvage pathway (see 3-methylthiopropanoate biosynthesis) [PMID 7852397, 9880484, 11371200]. While the purpose of this shunt is yet unknown, it has been suggested that it may provide a mechanism for regulating L-methionine levels in vivo [PMID 11371200].

Reaction steps:
[S-adenosyl-L-methionine biosynthesis]
1. ATP + L-methionine + H2O => S-adenosyl-L-methionine + phosphate + diphosphate (EC 2.5.1.6; S-ADENMETSYN-RXN)
   enzyme: methionine adenosyltransferase, encoded by Cucsa.124710, Cucsa.328440
2. S-adenosyl-L-methionine => H+ + S-methyl-5'-thioadenosine + 1-aminocyclopropane-1-carboxylate (EC 4.4.1.14; 4.4.1.14-RXN)
   enzyme: 1-aminocyclopropane-1-carboxylate synthase, encoded by Cucsa.302440, Cucsa.135770, Cucsa.395360, Cucsa.397720, Cucsa.103460, Cucsa.106940, Cucsa.288510
[S-methyl-5'-thioadenosine degradation I]
3. S-methyl-5'-thioadenosine + H2O => 5-(methylsulfanyl)-D-ribose + adenine (EC 3.2.2.9, 3.2.2.16; METHYLTHIOADENOSINE-NUCLEOSIDASE-RXN)
   enzyme: 5'-methylthioadenosine nucleosidase, encoded by Cucsa.381860
4. ATP + 5-(methylsulfanyl)-D-ribose => H+ + ADP + S-methyl-5-thio-α-D-ribose 1-phosphate (EC 2.7.1.100; 5-METHYLTHIORIBOSE-KINASE-RXN)
   enzyme: MTR kinase, encoded by Cucsa.244680
[S-methyl-5-thio-α-D-ribose 1-phosphate degradation I]
5. S-methyl-5-thio-α-D-ribose 1-phosphate => 5-(methylsulfanyl)-ribulose 1-phosphate (EC 5.3.1.23; 5.3.1.23-RXN)
   enzyme: 5-methylthioribose-1-phosphate isomerase, encoded by Cucsa.141850
6. 5-(methylsulfanyl)-ribulose 1-phosphate => 5-(methylsulfanyl)-2,3-dioxopentyl 1-phosphate + H2O (EC 4.2.1.109; R145-RXN)
   enzyme: methylthioribulose-1-phosphate dehydratase, encoded by Cucsa.123090, Cucsa.032540
7. 5-(methylsulfanyl)-2,3-dioxopentyl 1-phosphate => H+ + 2-hydroxy-5-(methylsulfanyl)-3-oxopent-1-enyl 1-phosphate (EC 5.3.2.5; R82-RXN)
   no enzyme is linked to this step in the database
8. 2-hydroxy-5-(methylsulfanyl)-3-oxopent-1-enyl 1-phosphate + H2O => 1,2-dihydroxy-5-(methylsulfanyl)pent-1-en-3-one + phosphate (EC 3.1.3.87; R83-RXN)
   no enzyme is linked to this step in the database
9. 1,2-dihydroxy-5-(methylsulfanyl)pent-1-en-3-one + dioxygen => H+ + 4-(methylsulfanyl)-2-oxobutanoate + formate (EC 1.13.11.54; R147-RXN)
   enzyme: 1,2-dihydroxy-5-(methylthio)pent-1-en-3-one:oxygen oxidoreductase (formate-forming), encoded by Cucsa.254610, Cucsa.386810
10. 2-oxoglutaramate + L-methionine <=> L-glutamine + 4-(methylsulfanyl)-2-oxobutanoate (EC 2.6.1; RXN-15650)
   enzyme: 2-oxo-4-methylthiobutanoate-glutamine aminotransferase, encoded by Cucsa.205220, Cucsa.372800
11. 2-oxoglutaramate + H2O => 2-oxoglutarate + ammonium (EC 3.5.1.3, 3.5.1.111; RXN-13072)
   enzyme: 2-oxoglutaramate amidase, encoded by Cucsa.299720

Genes (19): Cucsa.124710, Cucsa.328440, Cucsa.302440, Cucsa.135770, Cucsa.395360, Cucsa.397720, Cucsa.103460, Cucsa.106940, Cucsa.288510, Cucsa.381860, Cucsa.244680, Cucsa.141850, Cucsa.123090, Cucsa.032540, Cucsa.254610, Cucsa.386810, Cucsa.205220, Cucsa.372800, Cucsa.299720
